Bacterial chemotaxis - Enterobacter pseudoroggenkampii
KEGG pathway epu02030
Organism: Enterobacter pseudoroggenkampii (Prokaryotes > Bacteria > Enterobacteria > Enterobacter)
Projected from a reference pathway through KEGG orthologs, so not all of it need apply to this organism.
Class: Cellular Processes > Cell motility

Chemotaxis is the process by which cells sense chemical gradients in their environment and then move towards more favorable conditions. In chemotaxis, events at the receptors control autophosphorylation of the CheA histidine kinase, and the phosphohistidine is the substrate for the response regulator CheY, which catalyzes the transfer of the phosphoryl group to a conserved aspartate. The resulting CheY-P can interact with the switch mechanism in the motor. This interaction causes a change in behavior, such as in direction or speed of rotation of flagella.

Interactions and regulation (reference wiring, genes placed by orthology)
- Key: -> activation, -| inhibition, => induced expression, =| repressed expression, --- binding, -+- dissociation, ..> indirect effect, -/- lost interaction, ... state change.
- cheA -> cheY; QVH39_14435 [cheB]; QVH39_16070 [cheV] (phosphorylation)
- QVH39_14435 [cheB] -> tsr group (tsr, tar, tap, QVH39_19525 [mcp], QVH39_19555 [mcp], QVH39_02075 [mcp], QVH39_08880 [mcp], QVH39_10070 [mcp], QVH39_13410 [mcp], QVH39_02180 [tsr], QVH39_02360 [tsr], QVH39_11495 [tsr], QVH39_20085 [tar], QVH39_11160 [trg], QVH39_12015 [trg]); QVH39_20090 [aer]/QVH39_12380 [aer] (demethylation, inhibition)
- QVH39_20090 [aer]/QVH39_12380 [aer] -> the complex of cheW + cheA
- tsr group -> the complex of cheW + cheA
- cheY ..> the complex of fliN + fliM + fliG
- the complex of fliN + fliM + fliG ..> the complex of motA + motB
- cheR -> tsr group; QVH39_20090 [aer]/QVH39_12380 [aer] (methylation, inhibition)
- cheZ -| cheY (dephosphorylation)
- fliN -| cheY (dephosphorylation)
- Maltose -> malE
- malE -> tar/QVH39_20085 [tar]
- tar/QVH39_20085 [tar] -> the complex of cheW + cheA
- D-Ribose -> rbsB/QVH39_01675 [rbsB]
- rbsB/QVH39_01675 [rbsB] -> QVH39_11160 [trg]/QVH39_12015 [trg]
- QVH39_11160 [trg]/QVH39_12015 [trg] -> the complex of cheW + cheA
- D-Galactose -> mglB
- mglB -> QVH39_11160 [trg]/QVH39_12015 [trg]
- Dipeptide -> QVH39_00960 [dppA]/QVH39_11295 [dppA]/QVH39_12440 [dppA]
- QVH39_00960 [dppA]/QVH39_11295 [dppA]/QVH39_12440 [dppA] -> tap
- tap -> the complex of cheW + cheA
- Serine -> QVH39_02180 [tsr] group (tsr, QVH39_02180 [tsr], QVH39_02360 [tsr], QVH39_11495 [tsr])
- QVH39_02180 [tsr] group -> the complex of cheW + cheA
- L-Aspartate -> tar/QVH39_20085 [tar]

Genes
- QVH39_19525: methyl-accepting chemotaxis protein [K03406]
- QVH39_19555: methyl-accepting chemotaxis protein [K03406]
- QVH39_02075: Cache 3/Cache 2 fusion domain-containing protein [K03406]
- QVH39_08880: methyl-accepting chemotaxis protein [K03406]
- QVH39_10070: methyl-accepting chemotaxis protein [K03406]
- QVH39_13410: methyl-accepting chemotaxis protein [K03406]
- QVH39_02180: methyl-accepting chemotaxis protein [K05874]
- QVH39_02360: methyl-accepting chemotaxis protein [K05874]
- tsr (QVH39_02935): methyl-accepting chemotaxis protein [K05874]
- QVH39_11495: methyl-accepting chemotaxis protein [K05874]
- QVH39_20085: methyl-accepting chemotaxis protein [K05875]
- tar (QVH39_14450): methyl-accepting chemotaxis protein II [K05875]
- QVH39_11160: methyl-accepting chemotaxis protein [K05876]
- QVH39_12015: methyl-accepting chemotaxis protein [K05876]
- tap (QVH39_14445): methyl-accepting chemotaxis protein IV [K05877]
- QVH39_20090: methyl-accepting chemotaxis protein [K03776]
- QVH39_12380: methyl-accepting chemotaxis protein [K03776]
- malE (QVH39_01285): maltose/maltodextrin ABC transporter substrate-binding protein MalE [K10108]
- rbsB (QVH39_23005): ribose ABC transporter substrate-binding protein RbsB [K10439]
- QVH39_01675: ABC transporter substrate-binding protein [K10439]
- mglB (QVH39_15680): galactose/glucose ABC transporter substrate-binding protein MglB [K10540]
- QVH39_00960: ABC transporter substrate-binding protein [K12368]
- QVH39_11295: ABC transporter substrate-binding protein [K12368]
- QVH39_12440: ABC transporter substrate-binding protein [K12368]
- cheA (QVH39_14490): chemotaxis protein CheA [K03407; EC 2.7.13.3]
- cheW (QVH39_14485): chemotaxis protein CheW [K03408]
- cheY (QVH39_14430): chemotaxis response regulator CheY [K03413]
- cheZ (QVH39_14425): protein phosphatase CheZ [K03414]
- QVH39_14435: chemotaxis response regulator protein-glutamate methylesterase [K03412; EC 3.1.1.61, 3.5.1.44]
- QVH39_16070: chemotaxis protein [K03415]
- cheR (QVH39_14440): protein-glutamate O-methyltransferase CheR [K00575; EC 2.1.1.80]
- fliG (QVH39_14750): flagellar motor switch protein FliG [K02410]
- fliM (QVH39_14780): flagellar motor switch protein FliM [K02416]
- fliN (QVH39_14785): flagellar motor switch protein FliN [K02417]
- motA (QVH39_14500): flagellar motor stator protein MotA [K02556]
- motB (QVH39_14495): flagellar motor protein MotB [K02557]
